Organism: Ceratophyllum demersum
Source: MapMan bin assignment (PLAZA 5.0)

Genes assigned to this bin (1):
- CDE04G3632

MapMan bin: Protein homeostasis > ubiquitin-proteasome system > ubiquitin-fold protein conjugation > RUB/NEDD8 conjugation (neddylation) > RUB conjugation E2 protein (RCE1)
Identifier: 19.2.2.3.3
Parent bin: Protein homeostasis > ubiquitin-proteasome system > ubiquitin-fold protein conjugation > RUB/NEDD8 conjugation (neddylation)
